Reactions with no subsystem in Chlamydia avium 10DC88
Subsystem of EMBL GEMs Chlamydia avium 10DC88, a genome-scale metabolic model of Chlamydia avium 10DC88. It holds 5 reactions and 2 genes.

reaction | equation | compartment | EC | gene rule | PMID
DAPNH4T: LL-diaminopimelate aminotransferase | LL-2,6-Diaminoheptanedioate + 2-Oxoglutarate -> L-Glutamate + H+ + H2O + 2,3,4,5-Tetrahydrodipicolinate | cytosol | 2.6.1.83 | WP_038500044.1 | -
Growth: Biomass reaction | 0.000215957 10-Formyltetrahydrofolate + 0.497466 L-Alanine + 0.000215957 S-Adenosyl-L-methionine + 0.286451 L-Arginine + 0.233442 L-Asparagine + 0.233442 L-Aspartate + 52.4155 ATP + 0.00504062 Calcium + 0.00504062 Chloride + 0.000557809 Coenzyme A + 9.68419e-05 Co2+ + 0.129292 CTP + 0.000686609 Cu2+ + 0.0886878 L-Cysteine + 0.0253397 DATP + 0.0261638 DCTP + 0.0261638 DGTP + 0.0253397 DTTP + 0.000215957 Flavin adenine dinucleotide oxidized + 0.00650293 Fe2+ + 0.00756142 Fe3+ + 0.254849 L-Glutamine + 0.254849 L-Glutamate + 0.59329 Glycine + 0.208303 GTP + 47.0666 H2O + 0.0917461 L-Histidine + 0.281354 L-Isoleucine + 0.189029 Potassium + 0.436303 L-Leucine + 0.332324 L-Lysine + 0.148832 L-Methionine + 0.00840103 Magnesium + 0.000215957 5,10-Methylenetetrahydrofolate + 0.000669178 Mn2+ + 9.68419e-05 Menaquinol 8 + 0.00177318 Nicotinamide adenine dinucleotide + 0.000432883 Nicotinamide adenine dinucleotide phosphate + 0.179414 L-Phenylalanine + 0.214074 L-Proline + 0.000215957 Pyridoxal 5'-phosphate + 0.000215957 Riboflavin + 0.208977 L-Serine + 0.004201 Sulfate + 0.000215957 5,6,7,8-Tetrahydrofolate + 0.000215957 Thiamine diphosphate + 0.245675 L-Threonine + 0.0550478 L-Tryptophan + 0.133541 L-Tyrosine + 0.0968419 Undecaprenyl-diphospho-N-acetylmuramoyl-(N-acetylglucosamine)-L-ala-D-glu-meso-2,6-diaminopimeloyl-D-ala-D-ala + 0.139553 UTP + 0.409798 L-Valine + 0.000330231 Zinc -> 52.2462 ADP + 52.2462 H+ + 52.242 Phosphate + 0.749462 Diphosphate | cytosol | - | - | -
PGK_1: Phosphoglycerate kinase | 3-Phospho-D-glyceroyl phosphate + ADP <-> 3-Phospho-D-glycerate + ATP | cytosol | - | WP_020355766.1 | -
POR_2: Pyruvate synthase | Coenzyme A + Pyruvate + Ferredoxin (oxidized form 4:2) <-> Acetyl-CoA + CO2 + H+ + Ferredoxin (reduced form 4:2) | cytosol | - | - | -
SCYSSL_1: SCYSSL | 2 Reduced glutathione + S-Sulfo-L-cysteine <-> L-Cysteine + Oxidized glutathione + H+ + Sulfite | cytosol | - | - | -